# Phenylalanine, tyrosine and tryptophan biosynthesis - Bacteroides nordii
KEGG pathway bno00400
Organism: Bacteroides nordii (Prokaryotes > Bacteria > Bacteroidota > Bacteroides)
The steps and any description are KEGG's general ones. This genome's genes are matched to them by orthology.
Class: Metabolism > Amino acid metabolism

## Tryptophan biosynthesis, chorismate => tryptophan (module M00023, complete in this genome)
1) Chorismate => Anthranilate. Chorismate + Ammonia <=> Anthranilate + Pyruvate + H2O (R00985, EC 4.1.3.27). Catalysed by anthranilate synthase component I: K8P02_05435; anthranilate synthase component II: K8P02_05430. Alternatively: Chorismate + L-Glutamine <=> Anthranilate + Pyruvate + L-Glutamate (R00986, EC 4.1.3.27). Catalysed by anthranilate synthase component I: K8P02_05435; anthranilate synthase component II: K8P02_05430.
2) Anthranilate <=> N-(5-Phospho-D-ribosyl)anthranilate. N-(5-Phospho-D-ribosyl)anthranilate + Diphosphate <=> Anthranilate + 5-Phospho-alpha-D-ribose 1-diphosphate (R01073, EC 2.4.2.18). Catalysed by anthranilate phosphoribosyltransferase: trpD (K8P02_05425).
3) N-(5-Phospho-D-ribosyl)anthranilate <=> 1-(2-Carboxyphenylamino)-1-deoxy-D-ribulose 5-phosphate (R03509, EC 5.3.1.24). Catalysed by phosphoribosylanthranilate isomerase: K8P02_05415.
4) 1-(2-Carboxyphenylamino)-1-deoxy-D-ribulose 5-phosphate <=> Indoleglycerol phosphate. 1-(2-Carboxyphenylamino)-1-deoxy-D-ribulose 5-phosphate <=> Indoleglycerol phosphate + CO2 + H2O (R03508, EC 4.1.1.48). Catalysed by indole-3-glycerol phosphate synthase: trpC (K8P02_05420).
5) Indoleglycerol phosphate <=> L-Tryptophan. L-Serine + Indoleglycerol phosphate <=> L-Tryptophan + D-Glyceraldehyde 3-phosphate + H2O (R02722, EC 4.2.1.20). Catalysed by tryptophan synthase alpha chain: trpA (K8P02_05410); tryptophan synthase beta chain: trpB (K8P02_05440); tryptophan synthase beta chain: K8P02_03555.

## Shikimate pathway, phosphoenolpyruvate + erythrose-4P => chorismate (module M00022, partly present)
1) Phosphoenolpyruvate + D-Erythrose 4-phosphate => 2-Dehydro-3-deoxy-D-arabino-heptonate 7-phosphate. Reaction R01826. No gene is listed for this step.
2) 2-Dehydro-3-deoxy-D-arabino-heptonate 7-phosphate => 3-Dehydroquinate. 2-Dehydro-3-deoxy-D-arabino-heptonate 7-phosphate <=> 3-Dehydroquinate + Orthophosphate (R03083, EC 4.2.3.4). Catalysed by 3-dehydroquinate synthase: aroB (K8P02_00325).
3) 3-Dehydroquinate <=> 3-Dehydroshikimate. 3-Dehydroquinate <=> 3-Dehydroshikimate + H2O (R03084, EC 4.2.1.10). Catalysed by 3-dehydroquinate dehydratase II: aroQ (K8P02_17325).
4) 3-Dehydroshikimate <=> Shikimate. Reaction R02413. No gene is listed for this step.
5) Shikimate => Shikimate 3-phosphate. ATP + Shikimate <=> ADP + Shikimate 3-phosphate (R02412, EC 2.7.1.71). Catalysed by shikimate kinase: K8P02_19405.
6) Shikimate 3-phosphate <=> 5-O-(1-Carboxyvinyl)-3-phosphoshikimate. Phosphoenolpyruvate + Shikimate 3-phosphate <=> Orthophosphate + 5-O-(1-Carboxyvinyl)-3-phosphoshikimate (R03460, EC 2.5.1.19). Catalysed by 3-phosphoshikimate 1-carboxyvinyltransferase: aroA (K8P02_00290).
7) 5-O-(1-Carboxyvinyl)-3-phosphoshikimate => Chorismate. 5-O-(1-Carboxyvinyl)-3-phosphoshikimate <=> Chorismate + Orthophosphate (R01714, EC 4.2.3.5). Catalysed by chorismate synthase: aroC (K8P02_01300).

## Phenylalanine biosynthesis, chorismate => phenylpyruvate => phenylalanine (module M00024, partly present)
1) Chorismate <=> Prephenate (R01715, EC 5.4.99.5). Catalysed by chorismate mutase: K8P02_06775, K8P02_13985.
2) Prephenate => Phenylpyruvate. Prephenate <=> Phenylpyruvate + H2O + CO2 (R01373, EC 4.2.1.51). Catalysed by prephenate dehydratase: K8P02_13975.
3) Phenylpyruvate <=> L-Phenylalanine. L-Phenylalanine + 2-Oxoglutarate <=> Phenylpyruvate + L-Glutamate (R00694, EC 2.6.1.1, 2.6.1.9). Catalysed by aspartate aminotransferase: K8P02_10950, K8P02_21475; histidinol-phosphate aminotransferase: hisC (K8P02_04390).

## Further reactions
- 3-(4-Hydroxyphenyl)pyruvate <=> L-Tyrosine. L-Tyrosine + 2-Oxoglutarate <=> 3-(4-Hydroxyphenyl)pyruvate + L-Glutamate (R00734, EC 2.6.1.1, 2.6.1.9). Catalysed by aspartate aminotransferase: K8P02_10950, K8P02_21475; histidinol-phosphate aminotransferase: hisC.
- L-Arogenate => L-Phenylalanine. L-Arogenate <=> L-Phenylalanine + H2O + CO2 (R00691, EC 4.2.1.51). Catalysed by prephenate dehydratase: K8P02_13975.
- Indoleglycerol phosphate <=> Indole. Indoleglycerol phosphate <=> Indole + D-Glyceraldehyde 3-phosphate (R02340, EC 4.2.1.20). Catalysed by tryptophan synthase alpha chain: trpA; tryptophan synthase beta chain: trpB; tryptophan synthase beta chain: K8P02_03555.
- Indole => L-Tryptophan. L-Serine + Indole <=> L-Tryptophan + H2O (R00674, EC 4.2.1.20). Catalysed by tryptophan synthase alpha chain: trpA; tryptophan synthase beta chain: trpB; tryptophan synthase beta chain: K8P02_03555.

## Modules complete in this genome
- Tryptophan biosynthesis, chorismate => tryptophan (M00023)
